Organism: Rhodobacter xanthinilyticus. Proteins placed by automatic annotation (unreviewed entries).

Sub-pathway: protoheme from protoporphyrin-IX
Step 1 of 1: protoporphyrin ferrochelatase (EC 4.98.1.1); coproporphyrin ferrochelatase (EC 4.99.1.9). Genes: hemH (LPB142_01570, A0A1D9MG49)
  heme b + 2 H(+) = protoporphyrin IX + Fe(2+) [RHEA:22584]
  Fe-coproporphyrin III + 2 H(+) = coproporphyrin III + Fe(2+) [RHEA:49572]

Pathway: protoheme biosynthesis (porphyrin-containing compound metabolism) in Rhodobacter xanthinilyticus.
